Autoimmune thyroid disease - Leopardus geoffroyi (Geoffroy's cat)
KEGG pathway lgf05320
Organism: Leopardus geoffroyi (Geoffroy's cat) (Eukaryotes > Animals > Mammals > Carnivora)
The steps and any description are KEGG's general ones. This genome's genes are matched to them by orthology.
Class: Human Diseases > Immune disease

Interactions and regulation (reference wiring, genes placed by orthology)
  Key: -> activation, -| inhibition, => induced expression, =| repressed expression, --- binding, -+- dissociation, ..> indirect effect, -/- lost interaction, ... state change.
  CD80/CD86 -> CD28
  FASLG -> FAS
  CD40LG -> CD40
  CD86 -> CD28

Genes
  TPO (123581696): thyroid peroxidase [K00431; EC 1.11.1.8]
  CD40 (123580095): (RefSeq) tumor necrosis factor receptor superfamily member 5 isoform X1 [K03160]
  CD40LG (123594961): (RefSeq) CD40 ligand [K03161]
  TSHR (123584159): thyrotropin receptor [K04249]
  FASLG (123585093): (RefSeq) tumor necrosis factor ligand superfamily member 6 [K04389]
  FAS (123576392): (RefSeq) tumor necrosis factor receptor superfamily member 6 isoform X1 [K04390]
  TSHB (123598510): thyrotropin subunit beta [K05251]
  CD80 (123610918): (RefSeq) T-lymphocyte activation antigen CD80 isoform X1 [K05412]
  CD86 (123610956): (RefSeq) T-lymphocyte activation antigen CD86 isoform X1 [K05413]
  123592766: interferon alpha-like [K05414]
  123592775: interferon alpha [K05414]
  IL5 (123603474): interleukin 5 [K05428]
  IL2 (123592954): interleukin 2 [K05429]
  IL4 (123600835): interleukin 4 [K05430]
  IL10 (123586991): interleukin 10 [K05443]
  CD28 (123599345): (RefSeq) T-cell-specific surface glycoprotein CD28 [K06470]
  CTLA4 (123599347): (RefSeq) cytotoxic T-lymphocyte protein 4 isoform X1 [K06538]
  123609888: LOW QUALITY PROTEIN: HLA class II histocompatibility antigen, DP alpha 1 chain [K06752]
  PRF1 (123577367): perforin 1 [K07818]
  CGA (123608697): glycoprotein hormones alpha chain [K08522]
  TG (123585435): thyroglobulin [K10809]
